# Glycerophospholipid metabolism - Microbacterium paludicola
KEGG pathway mpal00564
Organism: Microbacterium paludicola (Prokaryotes > Bacteria > Actinomycetota > Microbacterium)
Genes are placed on KEGG's reference pathway by orthology. The organism may not use every step.
Class: Metabolism > Lipid metabolism

[Reactions]
Phosphatidate => CDP-diacylglycerol. CTP + Phosphatidate <=> Diphosphate + CDP-diacylglycerol (R01799, EC 2.7.7.41). Catalysed by phosphatidate cytidylyltransferase: BO218_03455.
1,2-Diacyl-sn-glycerol => Phosphatidate. ATP + 1,2-Diacyl-sn-glycerol <=> ADP + Phosphatidate (R02240, EC 2.7.1.107). Catalysed by diacylglycerol kinase (ATP): BO218_07875.
Phosphatidylcholine => Choline phosphate + 1,2-Diacyl-sn-glycerol. Phosphatidylcholine + H2O <=> 1,2-Diacyl-sn-glycerol + Choline phosphate (R01312, EC 3.1.4.3). Catalysed by phospholipase C: BO218_10380.
sn-Glycero-3-phosphocholine => sn-Glycerol 3-phosphate + Choline. sn-Glycero-3-phosphocholine + H2O <=> Choline + sn-Glycerol 3-phosphate (R01030, EC 3.1.4.46). Catalysed by glycerophosphoryl diester phosphodiesterase: BO218_14225, BO218_02710.
sn-Glycerol 3-phosphate <=> Glycerone phosphate. sn-Glycerol 3-phosphate + NAD+ <=> Glycerone phosphate + NADH + H+ (R00842, EC 1.1.1.94). Catalysed by glycerol-3-phosphate dehydrogenase (NAD(P)+): BO218_03750.
1-Acyl-sn-glycerol 3-phosphate => Phosphatidate. Phosphatidate + CoA <=> 1-Acyl-sn-glycerol 3-phosphate + Acyl-CoA (R02241, EC 2.3.1.51). Catalysed by 1-acyl-sn-glycerol-3-phosphate acyltransferase: BO218_05360, BO218_15740.
sn-Glycerol 3-phosphate <=> Glycerone phosphate. sn-Glycerol 3-phosphate + NADP+ <=> Glycerone phosphate + NADPH + H+ (R00844, EC 1.1.1.94). Catalysed by glycerol-3-phosphate dehydrogenase (NAD(P)+): BO218_03750.
sn-Glycerol 3-phosphate <=> Glycerone phosphate. sn-Glycerol 3-phosphate + FAD <=> Glycerone phosphate + FADH2 (R00848, EC 1.1.5.3). Catalysed by glycerol-3-phosphate dehydrogenase: BO218_08790, BO218_11905.
sn-Glycerol 3-phosphate => CDP-glycerol. CTP + sn-Glycerol 3-phosphate <=> Diphosphate + CDP-glycerol (R00856, EC 2.7.7.39). Catalysed by glycerol-3-phosphate cytidylyltransferase: BO218_13890.
Phosphatidylethanolamine => Ethanolamine phosphate + 1,2-Diacyl-sn-glycerol. Phosphatidylethanolamine + H2O <=> 1,2-Diacyl-sn-glycerol + Ethanolamine phosphate (R02052, EC 3.1.4.3). Catalysed by phospholipase C: BO218_10380.
sn-Glycero-3-phosphoethanolamine => Ethanolamine + sn-Glycerol 3-phosphate. sn-Glycero-3-phosphoethanolamine + H2O <=> Ethanolamine + sn-Glycerol 3-phosphate (R01470, EC 3.1.4.46). Catalysed by glycerophosphoryl diester phosphodiesterase: BO218_14225, BO218_02710.
CDP-diacylglycerol => Phosphatidylglycerophosphate. CDP-diacylglycerol + sn-Glycerol 3-phosphate <=> CMP + Phosphatidylglycerophosphate (R01801, EC 2.7.8.5). Catalysed by CDP-diacylglycerol---glycerol-3-phosphate 3-phosphatidyltransferase: BO218_05935.
Phosphatidylglycerol => 1,2-Diacyl-sn-glycerol + 1,2-Diacyl-sn-glycerol. Phosphatidylglycerol + H2O <=> 1,2-Diacyl-sn-glycerol + sn-Glycerol 3-phosphate (R02027, EC 3.1.4.3). Catalysed by phospholipase C: BO218_10380.
Phosphatidylglycerol => Cardiolipin. 2 Phosphatidylglycerol <=> Cardiolipin + Glycerol (R07390, EC 2.7.8.-). Catalysed by cardiolipin synthase A/B: BO218_09350.
